A KEGG organism pathway
Organism: Oncorhynchus gorbuscha (pink salmon) (Eukaryotes > Animals > Fishes > other Teleostei)
Genes are placed on KEGG's reference pathway by orthology. The organism may not use every step.

[Genes]
* cdk7 (124033274): cyclin-dependent kinase 7 [K02202; EC 2.7.11.22, 2.7.11.23]
* 123995388: transcription initiation factor TFIIA large subunit [K03122]
* gtf2a1 (124016926): transcription initiation factor TFIIA large subunit [K03122]
* gtf2b (124042051): transcription initiation factor TFIIB [K03124]
* 124000198: LOW QUALITY PROTEIN: transcription initiation factor TFIID subunit 1-like [K03125; EC 2.3.1.48, 2.7.11.1]
* 124009573: transcription initiation factor TFIID subunit 1-like isoform X1 [K03125; EC 2.3.1.48, 2.7.11.1]
* taf12 (124018392): transcription initiation factor TFIID subunit 12 [K03126]
* taf13 (124031933): transcription initiation factor TFIID subunit 13 [K03127]
* 124045528: transcription initiation factor TFIID subunit 13 [K03127]
* taf4b (123996740): transcription initiation factor TFIID subunit 4 isoform X1 [K03129]
* taf4 (124003510): transcription initiation factor TFIID subunit 4 isoform X1 [K03129]
* 124003856: transcription initiation factor TFIID subunit 4-like isoform X1 [K03129]
* 124031713: transcription initiation factor TFIID subunit 4-like [K03129]
* 124033596: transcription initiation factor TFIID subunit 4-like isoform X1 [K03129]
* 124033760: transcription initiation factor TFIID subunit 4-like isoform X1 [K03129]
* 124035580: transcription initiation factor TFIID subunit 4-like isoform X1 [K03129]
* 124045428: transcription initiation factor TFIID subunit 4-like [K03129]
* 124002446: TAF5-like RNA polymerase II p300/CBP-associated factor-associated factor 65 kDa subunit 5L [K03130]
* 124003254: transcription initiation factor TFIID subunit 5-like [K03130]
* 124015448: transcription initiation factor TFIID subunit 5-like [K03130]
* 124015719: TAF5-like RNA polymerase II p300/CBP-associated factor-associated factor 65 kDa subunit 5L [K03130]
* 123994752: transcription initiation factor TFIID subunit 6-like [K03131]
* taf6l (124008726): LOW QUALITY PROTEIN: TAF6-like RNA polymerase II p300/CBP-associated factor-associated factor 65 kDa subunit 6L [K03131]
* taf6 (124040390): transcription initiation factor TFIID subunit 6 [K03131]
* 124011090: transcription initiation factor TFIID subunit 7-like [K03132]
* taf10 (124031828): transcription initiation factor TFIID subunit 10 isoform X1 [K03134]
* 124045194: transcription initiation factor TFIID subunit 10-like isoform X1 [K03134]
* taf11 (124032057): transcription initiation factor TFIID subunit 11 [K03135]
* gtf2e1 (124043280): transcription initiation factor TFIIE subunit alpha [K03136]
* 124018044: general transcription factor IIE subunit 2-like [K03137]
* gtf2f2a (124018725): transcription initiation factor TFIIF subunit beta [K03139; EC 5.6.2.-]
* 124021068: transcription initiation factor TFIIF subunit beta [K03139; EC 5.6.2.-]
* gtf2f2b (124042960): transcription initiation factor TFIIF subunit beta [K03139; EC 5.6.2.-]
* gtf2h1 (124037465): general transcription factor IIH subunit 1 [K03141]
* gtf2h2 (124036634): general transcription factor IIH subunit 2 isoform X1 [K03142]
* gtf2h3 (124033301): general transcription factor IIH subunit 3 isoform X1 [K03143]
* gtf2h4 (124043146): general transcription factor IIH subunit 4 [K03144]
* ccnh (124036011): cyclin-H isoform X1 [K06634]
* mnat1 (124046520): CDK-activating kinase assembly factor MAT1 isoform X1 [K10842]
* 124018718: general transcription and DNA repair factor IIH helicase subunit XPB-like [K10843; EC 5.6.2.4]
* ercc2 (123993966): general transcription and DNA repair factor IIH helicase subunit XPD isoform X1 [K10844; EC 5.6.2.3]
* gtf2h5 (123995225): general transcription factor IIH subunit 5 [K10845]
* 124000746: transcription initiation factor TFIID subunit 9 [K14535]
* taf9 (124009980): transcription initiation factor TFIID subunit 9 [K14535]
* 124032209: transcription initiation factor TFIID subunit 8 [K14649]

Name of this pathway: Basal transcription factors - Oncorhynchus gorbuscha (pink salmon)
KEGG pathway ogo03022
Class: Genetic Information Processing > Transcription
